L-serine biosynthesis in Chenopodium quinoa

Class: Amino-acid biosynthesis. Proteins placed by automatic annotation (unreviewed entries).

Sub-pathway: L-serine from 3-phospho-D-glycerate
Step 2 of 3: phosphoserine transaminase (EC 2.6.1.52). Genes: AUR62029452 (A0A803MHK0)
  O-phospho-L-serine + 2-oxoglutarate = 3-phosphooxypyruvate + L-glutamate [RHEA:14329]
  4-(phosphooxy)-L-threonine + 2-oxoglutarate = (R)-3-hydroxy-2-oxo-4-phosphooxybutanoate + L-glutamate [RHEA:16573]

Not placed at a step:
Other members. Genes: LOC110726340 (A0A803M0S8)
